LPS lipid A biosynthesis in Nakamurella antarctica

Class: Bacterial outer membrane biogenesis. Proteins placed by automatic annotation (unreviewed entries).

Member: glucosamine-1-phosphate N-acetyltransferase (EC 2.3.1.157); UDP-N-acetylglucosamine diphosphorylase (EC 2.7.7.23). Genes: glmU (EH165_03385, A0A3G8ZKG8)
  alpha-D-glucosamine 1-phosphate + acetyl-CoA = N-acetyl-alpha-D-glucosamine 1-phosphate + CoA + H(+) [RHEA:13725]
  N-acetyl-alpha-D-glucosamine 1-phosphate + UTP + H(+) = UDP-N-acetyl-alpha-D-glucosamine + diphosphate [RHEA:13509]
